A KEGG organism pathway
Organism: Blautia sp. SC05B48 (Prokaryotes > Bacteria > Clostridia > Blautia)
Genes are placed on KEGG's reference pathway by orthology. The organism may not use every step.

## Reactions
3-Oxopropanoate => Acetyl-CoA. 3-Oxopropanoate + CoA + NAD+ <=> Acetyl-CoA + CO2 + NADH + H+ (R00705, EC 1.2.1.18, 1.2.1.27). Catalysed by malonate-semialdehyde dehydrogenase (acetylating) / methylmalonate-semialdehyde dehydrogenase: EYS05_07440.
3-Oxopropanoate => Acetyl-CoA. 3-Oxopropanoate + CoA + NADP+ <=> Acetyl-CoA + CO2 + NADPH + H+ (R00706, EC 1.2.1.18). Catalysed by malonate-semialdehyde dehydrogenase (acetylating) / methylmalonate-semialdehyde dehydrogenase: EYS05_07440.
beta-Alanine => Pantothenate. ATP + (R)-Pantoate + beta-Alanine <=> AMP + Diphosphate + Pantothenate (R02473, EC 6.3.2.1). Catalysed by pantoate--beta-alanine ligase: EYS05_08650.
L-Aspartate => beta-Alanine. L-Aspartate <=> beta-Alanine + CO2 (R00489, EC 4.1.1.11). Catalysed by aspartate 1-decarboxylase: EYS05_08645.
3-Aminopropanal => beta-Alanine. 3-Aminopropanal + NAD+ + H2O <=> beta-Alanine + NADH + H+ (R00904, EC 1.2.1.3). Catalysed by aldehyde dehydrogenase (NAD+): EYS05_02130.
4-Aminobutyraldehyde => 4-Aminobutanoate. 4-Aminobutyraldehyde + NAD+ + H2O <=> 4-Aminobutanoate + NADH + H+ (R02549, EC 1.2.1.3). Catalysed by aldehyde dehydrogenase (NAD+): EYS05_02130.

Name of this pathway: beta-Alanine metabolism - Blautia sp. SC05B48
KEGG pathway blab00410
Class: Metabolism > Metabolism of other amino acids
